Cell cycle organisation > organellar DNA replication > DNA polymerase (POP)
Durio zibethinus, MapMan bin assignment (PLAZA 5.0)

Identifier: 13.5.1
Parent bin: Cell cycle organisation > organellar DNA replication

Genes assigned to this bin (4):
- Duzib170G0320
- Duzib170G0475
- Duzib170G0998
- Duzib213G0065
